Redox homeostasis > thiol-based redox regulation
Lotus japonicus, MapMan bin assignment (MapMan store resource 543)

Identifier: 10.4
Parent bin: Redox homeostasis
Child terms with annotated genes: Redox homeostasis > thiol-based redox regulation > thioredoxin reductase activities (5); Redox homeostasis > thiol-based redox regulation > peroxiredoxin activities (7); Redox homeostasis > thiol-based redox regulation > thioredoxin activities (22); Redox homeostasis > thiol-based redox regulation > methionine sulfoxide reductase activities (7)

Redox homeostasis > thiol-based redox regulation > thioredoxin reductase activities (5):
lotjagi4g1v0140200, lotjagi2g1v0251300, lotjagi5g1v0137700, lotjagi2g1v0236300, lotjagi2g1v0352600

Redox homeostasis > thiol-based redox regulation > peroxiredoxin activities (7):
- lotjagi1g1v0680500
- lotjagi1g1v0735500
- lotjagi2g1v0219400
- lotjagi4g1v0020000
- lotjagi4g1v0321000
- lotjagi5g1v0102700
- lotjagi6g1v0296700

Redox homeostasis > thiol-based redox regulation > thioredoxin activities (22):
- lotjagi3g1v0051900
- lotjagi1g1v0497800
- lotjagi4g1v0465200
- lotjagi1g1v0220300
- lotjagi1g1v0396600
- lotjagi5g1v0352600_lc
- lotjagi4g1v0167100
- lotjagi2g1v0385800
- lotjagi2g1v0310000
- lotjagi1g1v0279400
- lotjagi5g1v0002700
- lotjagi2g1v0309900
- lotjagi6g1v0020500
- lotjagi1g1v0431700
- lotjagi2g1v0233300
- lotjagi3g1v0235000
- lotjagi2g1v0309700
- lotjagi1g1v0458600
- lotjagi3g1v0109100
- lotjagi1g1v0486500
- lotjagi1g1v0640000
- lotjagi4g1v0021100

Redox homeostasis > thiol-based redox regulation > methionine sulfoxide reductase activities (7):
- lotjagi1g1v0230600
- lotjagi6g1v0160800
- lotjagi6g1v0302700
- lotjagi3g1v0038500
- lotjagi4g1v0126800
- lotjagi4g1v0042500
- lotjagi1g1v0029700
